Galactose metabolism in Rodentibacter genomosp. 1

Class: Carbohydrate metabolism. Proteins placed by automatic annotation (unreviewed entries).

Member: galactokinase (EC 2.7.1.6). Genes: galK (BKK54_08655, A0A1V3J2Z4)
  alpha-D-galactose + ATP = alpha-D-galactose 1-phosphate + ADP + H(+) [RHEA:13553]
Member: UDP-glucose--hexose-1-phosphate uridylyltransferase (EC 2.7.7.12). Genes: BKK54_08660 (A0A1V3J3R6), BKK54_00690 (A0A1V3J8Y4)
  alpha-D-galactose 1-phosphate + UDP-alpha-D-glucose = alpha-D-glucose 1-phosphate + UDP-alpha-D-galactose [RHEA:13989]
Member: UDP-glucose 4-epimerase (EC 5.1.3.2). Genes: BKK54_10670 (A0A1V3J156)
  UDP-alpha-D-glucose = UDP-alpha-D-galactose [RHEA:22168]
